Organism: Hymenobacter taeanensis. Proteins placed by automatic annotation (unreviewed entries).

Sub-pathway: L-homoserine from L-aspartate
Step 1 of 3: aspartate kinase (EC 2.7.2.4). Genes: HMJ29_14130 (A0A6M6BJM1)
  L-aspartate + ATP = 4-phospho-L-aspartate + ADP [RHEA:23776]
Step 1 of 3: aspartate kinase (EC 2.7.2.4); homoserine dehydrogenase (EC 1.1.1.3). Genes: thrA (HMJ29_07005, A0A6M6BFD7)
  L-aspartate + ATP = 4-phospho-L-aspartate + ADP [RHEA:23776]
  L-homoserine + NAD(+) = L-aspartate 4-semialdehyde + NADH + H(+) [RHEA:15757]
  L-homoserine + NADP(+) = L-aspartate 4-semialdehyde + NADPH + H(+) [RHEA:15761]
Step 2 of 3: aspartate-semialdehyde dehydrogenase (EC 1.2.1.11). Genes: asd (HMJ29_04525, A0A6M6BES8)
  L-aspartate 4-semialdehyde + phosphate + NADP(+) = 4-phospho-L-aspartate + NADPH + H(+) [RHEA:24284]

Sub-pathway: L-methionine from L-homocysteine (MetH route)
Step 1 of 1: methionine synthase (EC 2.1.1.13). Genes: metH (HMJ29_06265, A0A6M6BF46)
  (6S)-5-methyl-5,6,7,8-tetrahydrofolate + L-homocysteine = (6S)-5,6,7,8-tetrahydrofolate + L-methionine [RHEA:11172]

Sub-pathway: O-acetyl-L-homoserine from L-homoserine
Step 1 of 1: homoserine O-acetyltransferase (EC 2.3.1.31). Genes: metX (HMJ29_04600, A0A6M6BE52)
  L-homoserine + acetyl-CoA = O-acetyl-L-homoserine + CoA [RHEA:13701]

Not placed at a step:
Other members. Genes: HMJ29_04605 (A0A6M6BE44)

Pathway: L-methionine biosynthesis via de novo pathway (amino-acid biosynthesis) in Hymenobacter taeanensis.
